Organism: Brassica oleracea
Source: MapMan bin assignment (PLAZA 5.0)

Genes assigned to this bin (2):
- BolC2t09623H
- BolC6t40299H

MapMan bin: Solute transport > primary active transport > VHP PPase family > proton-translocating pyrophosphatase (VHP2)
Identifier: 24.1.4.2
Parent bin: Solute transport > primary active transport > VHP PPase family
